# Protein biosynthesis > organelle machinery > plastidial ribosome > small ribosomal subunit proteome > component psRPS6

Organism: Malus domestica
Source: MapMan bin assignment (PLAZA 5.0)

Genes assigned to this bin (2):
- MD14G1132700
- MD06G1111400

Identifier: 17.7.2.2.6
Parent bin: Protein biosynthesis > organelle machinery > plastidial ribosome > small ribosomal subunit proteome
